UMP biosynthesis via salvage pathway in Trichuris suis

Class: Pyrimidine metabolism. Proteins placed by automatic annotation (unreviewed entries).

Sub-pathway: UMP from uridine
Step 1 of 1: uridine/cytidine kinase (EC 2.7.1.48). Genes: M513_12113 (A0A085MUX5)
  uridine + ATP = UMP + ADP + H(+) [RHEA:16825]
  cytidine + ATP = CMP + ADP + H(+) [RHEA:24674]
Step 1 of 1: uridine/cytidine kinase (EC 2.7.1.48). Genes: M513_08223 (A0A085M114)
  cytidine + ATP = CMP + ADP + H(+) [RHEA:24674]
  uridine + ATP = UMP + ADP + H(+) [RHEA:16825]
